# Nucleotide excision repair - Prochlorococcus sp. MIT 0604
KEGG pathway prc03420
Organism: Prochlorococcus sp. MIT 0604 (Prokaryotes > Bacteria > Cyanobacteriota > Prochlorococcus)
Projected from a reference pathway through KEGG orthologs, so not all of it need apply to this organism.
Class: Genetic Information Processing > Replication and repair

[Genes]
EW14_1063: Transcription-repair coupling factor [K03723; EC 5.6.2.4]
EW14_2081: Excinuclease ABC subunit A [K03701]
EW14_2017: Excinuclease ABC subunit B [K03702]
EW14_1010: Excinuclease ABC subunit C [K03703]
EW14_0347: ATP-dependent DNA helicase UvrD/PcrA [K03657; EC 5.6.2.4]
EW14_1372: DNA polymerasee I [K02335; EC 2.7.7.7]
